Pathway: Cobalamin transport and metabolism - Conexivisphaera calida
KEGG pathway ccai04980
Organism: Conexivisphaera calida (Prokaryotes > Archaea > Nitrososphaerota > Conexivisphaera)
Projected from a reference pathway through KEGG orthologs, so not all of it need apply to this organism.
Class: Organismal Systems > Digestive system

[Interactions and regulation (reference wiring, genes placed by orthology)]
* NAS2_0511 [MMAB] activates Cob(II)alamin by binding.
* Cobamide coenzyme binds NAS2_0807 [MMAA].

[Genes]
* NAS2_0511: ATP:Cob(I)alamin adenosyltransferase [K00798; EC 2.5.1.17]
* NAS2_0807: putative periplasmic protein kinase ArgK and related GTPases of G3E family [K07588; EC 3.6.5.-]
